PpGpp biosynthesis in Gibbsiella quercinecans

Class: Purine metabolism. Proteins placed by automatic annotation (unreviewed entries).

Sub-pathway: ppGpp from GDP
Step 1 of 1: guanosine-3',5'-bis(diphosphate) 3'-diphosphatase (EC 3.1.7.2). Genes: AWC35_11710 (A0A250B1A6)
  guanosine 3',5'-bis(diphosphate) + H2O = GDP + diphosphate + H(+) [RHEA:14253]

Sub-pathway: ppGpp from GTP
Step 2 of 2: guanosine-5'-triphosphate,3'-diphosphate diphosphatase (EC 3.6.1.40). Genes: gppA (AWC35_10800, A0A250B0Q7)
  guanosine 3'-diphosphate 5'-triphosphate + H2O = guanosine 3',5'-bis(diphosphate) + phosphate + H(+) [RHEA:13073]
